LPS O-antigen biosynthesis in Pseudomonas azotoformans

Class: Bacterial outer membrane biogenesis. Proteins placed by automatic annotation (unreviewed entries).

Member: dTDP-4-dehydrorhamnose reductase (EC 1.1.1.133). Genes: BLL37_27855 (A0A1V2J7H9), BLL37_17570 (A0A1V2JE35)
  dTDP-beta-L-rhamnose + NADP(+) = dTDP-4-dehydro-beta-L-rhamnose + NADPH + H(+) [RHEA:21796]
